Exchange and demand reactions in Thermoflavimicrobium dichotomicum DSM 44778
Subsystem of EMBL GEMs Thermoflavimicrobium dichotomicum DSM 44778, a genome-scale metabolic model of Thermoflavimicrobium dichotomicum DSM 44778. It holds 167 reactions.

Boundary reactions, extracellular space, both ways: D-Glucose; H2O; 2-Dehydro-D-gluconate; H+; 2 Hydroxymethyl phenol; 2-Phosphoglycolate; L-Leucine; L-alanine-D-glutamate-meso-2,6-diaminoheptanedioate; 4-Aminobenzoate; L-Alanine; 4-Hydroxy-L-threonine; Chloride; L Arabinitol; 4-Aminobutanoate; Acetoacetate; Acetaldehyde; N-Acetyl-D-glucosamine; Choline; Phosphate; Riboflavin; R Acetoin; Ammonium; Adenine; Acetamide; 2-Oxoglutarate; L-Malate; D-Alanyl-D-alanine; D-Alanine; L-Glutamine; Glycine; L-Serine; L-Arginine; Allantoin; AMP; Cys-Gly; Maltose; Amylose (n=300 repeat units, alpha-1,4-glc); N-Acetyl-D-glucosamine(anhydrous)N-Acetylmuramic acid; Fe3+; Arbutin; L-Lysine; Ornithine; L-Aspartate; L-Phenylalanine; Potassium; L-Proline; Beta-Alanine; Cellobiose; Butanesulfonate; Butanesulfonate; Butyrate (n-C4:0); Benzoate; Calcium; 1,5-Diaminopentane; Catechol; Citrate; Magnesium; Mn2+; Co2+; Zinc; Succinate; CMP; CO2; Cu2+; Cu+; O2; L-Glutamate; Diacetyl; Deoxyadenosine; DAMP; Decanoate (n-C10:0); DCMP; Deoxycytidine; DGMP; Deoxyguanosine; D-Lactate; Deoxyribose; D-Serine; D-Galacturonate; Ethanolamine; Ethanesulfonate; Ethanesulfonate; Fe2+; D-Fructose; Fumarate; D-Galactose; Galactitol; D-Glucosamine; Reduced glutathione; D-Gluconate; D Gluconate; D-Glucuronate; Glycine betaine; Glycolate; Glycogen (n=1500 repeat units) (glc alpha 1,4/6 glc); Glycerol; GMP; Guanosine; Oxidized glutathione; Hydrogen peroxide; Guanine; Hydrogen sulfide; Hexanesulfonate; L-Histidine; 4-Hydroxyphenylacetate; Hydroquinone; Hypoxanthine; Taurine; Isocitrate; L-Isoleucine; IMP; Indole; Isethionic acid; Isethionate; L-Lactate; D-Mannose; Two linked disacharide pentapeptide murein units (uncrosslinked, middle of chain); Two disacharide linked murein units, pentapeptide crosslinked tetrapeptide (A2pm->D-ala) (middle of chain); Two disacharide linked murein units, pentapeptide corsslinked tripeptide (A2pm->A2pm) (middle of chain); Three linked disacharide pentapeptide murein units (uncrosslinked, middle of chain); Three disacharide linked murein units (pentapeptide crosslinked tetrapeptide (A2pm->D-ala) tetrapeptide corsslinked tetrapeptide (A2pm->D-ala)) (middle of chain); Two disacharide linked murein units, tetrapeptide corsslinked tetrapeptide (A2pm->D-ala) (middle of chain); Three disacharide linked murein units (tetrapeptide crosslinked tetrapeptide (A2pm->D-ala) & tetrapeptide corsslinked tetrapeptide (A2pm->D-ala)) (middle of chain); Two linked disacharide pentapeptide and tetrapeptide murein units (uncrosslinked, middle of chain); Two linked disacharide tetrapeptide murein units (uncrosslinked, middle of chain); Two linked disacharide tetrapeptide and tripeptide murein units (uncrosslinked, middle of chain); Two linked disacharide pentapeptide and tripeptide murein units (uncrosslinked, middle of chain); Melibiose; L-Methionine; L methionine R oxide; D-Mannitol; Undecaprenyl-diphospho-N-acetylmuramoyl-(N-acetylglucosamine)-L-ala-D-glu-meso-2,6-diaminopimeloyl-D-ala-D-ala; Undecaprenyl diphosphate; Methanesulfonate; NMN; Nitrite; UMP; Nitric oxide; Octanoate (n-C8:0); Phenylacetic acid; Phthiocerol dimycocerosate A (Mtb); (R)-Pantothenate; O-Phospho-L-serine; Putrescine; Sulfate; Urate; L-Tryptophan; L-Tyrosine; L-Valine; Raffinose.
Boundary reactions, extracellular space, both ways: Spermidine; D-Ribose; L-Rhamnose; Salicin; D-Sorbitol; Sulfur; Sucrose; Sulfoacetate; Thiamin; Uracil; Xanthine; Xanthosine 5'-phosphate; D-Xylose.
Boundary reactions, cytosol, leaves the system: P-Cresol; 5'-deoxyribose; Heme O; Siroheme.